Biotin biosynthesis in Rhodococcus coprophilus

Class: Cofactor biosynthesis. Proteins placed by automatic annotation (unreviewed entries).

Sub-pathway: 7,8-diaminononanoate from 8-amino-7-oxononanoate (SAM route)
Step 1 of 1: adenosylmethionine--8-amino-7-oxononanoate transaminase (EC 2.6.1.62). Genes: bioA (NCTC10994_00109, A0A2X4WN98)
  (8S)-8-amino-7-oxononanoate + S-adenosyl-L-methionine = S-adenosyl-4-methylsulfanyl-2-oxobutanoate + (7R,8S)-7,8-diammoniononanoate [RHEA:16861]

Sub-pathway: biotin from 7,8-diaminononanoate
Step 1 of 2: dethiobiotin synthase (EC 6.3.3.3). Genes: bioD (NCTC10994_00111, A0A2X4TLF7)
  (7R,8S)-7,8-diammoniononanoate + CO2 + ATP = (4R,5S)-dethiobiotin + ADP + phosphate + 3 H(+) [RHEA:15805]
Step 2 of 2: biotin synthase (EC 2.8.1.6). Genes: bioB (NCTC10994_00124, A0A2X4U6R4)
  (4R,5S)-dethiobiotin + (sulfur carrier)-SH + 2 reduced [2Fe-2S]-[ferredoxin] + 2 S-adenosyl-L-methionine = (sulfur carrier)-H + biotin + 2 5'-deoxyadenosine + 2 L-methionine + 2 oxidized [2Fe-2S]-[ferredoxin] [RHEA:22060]
